Gluconeogenesis in Mycobacterium intermedium

Class: Carbohydrate biosynthesis. Proteins placed by automatic annotation (unreviewed entries).

Member: phosphoenolpyruvate carboxykinase (GTP) (EC 4.1.1.32). Genes: pckG (BST27_03500, A0A1E3S7X2)
  oxaloacetate + GTP = phosphoenolpyruvate + GDP + CO2 [RHEA:10388]
Member: fructose-bisphosphatase (EC 3.1.3.11). Genes: BST27_21530 (A0A1E3S9P2)
  beta-D-fructose 1,6-bisphosphate + H2O = beta-D-fructose 6-phosphate + phosphate [RHEA:11064]
Member: pyruvate, water dikinase (EC 2.7.9.2). Genes: BST27_12810 (A0A1E3SAE4)
  pyruvate + ATP + H2O = phosphoenolpyruvate + AMP + phosphate + 2 H(+) [RHEA:11364]
Member: glucose-6-phosphate isomerase (EC 5.3.1.9). Genes: pgi (BST27_21940, A0A1E3SHA7)
  alpha-D-glucose 6-phosphate = beta-D-fructose 6-phosphate [RHEA:11816]
Member: triose-phosphate isomerase (EC 5.3.1.1). Genes: tpiA (BST27_11140, A0A1E3SHS8)
  D-glyceraldehyde 3-phosphate = dihydroxyacetone phosphate [RHEA:18585]
Member: pyruvate carboxylase (EC 6.4.1.1). Genes: BST27_23100 (A0A1E3S6Q4)
  hydrogencarbonate + pyruvate + ATP = oxaloacetate + ADP + phosphate + H(+) [RHEA:20844]
